Parathyroid hormone synthesis, secretion and action - Myotis davidii (David's myotis)
KEGG pathway myd04928
Organism: Myotis davidii (David's myotis) (Eukaryotes > Animals > Mammals > Chiroptera)
Projected from a reference pathway through KEGG orthologs, so not all of it need apply to this organism.
Class: Organismal Systems > Endocrine system

## Interactions and regulation (reference wiring, genes placed by orthology)
  Calcium cation activates CASR.
  CASR activates GNAI2/GNAI3/GNAI1 and GNAQ/GNA11.
  GNAI2/GNAI3/GNAI1 inhibits ADCY1 group (ADCY1, ADCY2, ADCY3, ADCY4, ADCY5, ADCY6, ADCY7, ADCY8, ADCY9).
  ADCY1 group activates 3',5'-Cyclic AMP.
  GNAQ/GNA11 activates PLCB1 group (PLCB1, PLCB4, PLCB3, PLCB2).
  PLCB1 group activates D-myo-Inositol 1,4,5-trisphosphate.
  D-myo-Inositol 1,4,5-trisphosphate activates ITPR1/ITPR3.
  Calcitriol activates VDR.
  FGFR1 binds KL.
  MAPK1/MAPK3 activates EGR1.
  The complex of FGFR1 + KL indirectly activates MAPK1/MAPK3.
  MAPK1/MAPK3 activates SGK1 by phosphorylation.
  MAPK1/MAPK3 indirectly inhibits 102757775 [CYP27B1].
  MAPK1/MAPK3 indirectly activates 102772049 [CYP24A1].
  SGK1 activates WNK4 group (WNK4, WNK3, WNK2, WNK1) and NHERF1 by phosphorylation.
  WNK4 group activates TRPV5 and OXSR1/STK39 by phosphorylation.
  OXSR1/STK39 activates SLC12A3 by phosphorylation.
  Calcium cation activates PRKCA/PRKCB/PRKCG.
  PRKCA/PRKCB/PRKCG activates TRPV5 and NHERF1 by phosphorylation.
  SLC34A1/SLC34A2 binds NHERF1.
  PTHLH activates PTH1R.
  PTH1R activates ARRB2/ARRB1, GNAQ/GNA11, 102774843 [GNAS]/102775507 [GNAS], GNA12/GNA13 and GNAI2/GNAI3/GNAI1.
  PLCB1 group activates Diacylglycerol.
  Diacylglycerol activates PRKCA/PRKCB/PRKCG.
  GNA12/GNA13 activates ARHGEF1/ARHGEF11/AKAP13.
  ARHGEF1/ARHGEF11/AKAP13 activates RHOA.
  RHOA activates PLD1/PLD2.
  102774843 [GNAS]/102775507 [GNAS] activates ADCY1 group.
  3',5'-Cyclic AMP activates PRKACA/PRKACB/102759840 [PKA].
  PRKACA/PRKACB/102759840 [PKA] indirectly activates 102757775 [CYP27B1].
  PRKACA/PRKACB/102759840 [PKA] indirectly inhibits 102772049 [CYP24A1] and MEF2A/MEF2C/MEF2D.
  PRKACA/PRKACB/102759840 [PKA] activates TRPV5, NHERF1, NACA, CREB1 group (CREB1, ATF2, CREB3, CREB3L3, CREB3L1, CREB3L4, CREB3L2, ATF4, CREB5, ATF6B) and RUNX2 by phosphorylation.
  PRKACA/PRKACB/102759840 [PKA] indirectly induces expression of NR4A2.
  MEF2A/MEF2C/MEF2D induces expression of SOST.
  RUNX2 induces expression of MMP13.
  CREB1 group induces expression of TNFSF11, BCL2, CDKN1A and FOS.
  ARRB2/ARRB1 activates ARAF/BRAF/RAF1.
  ARAF/BRAF/RAF1 activates MAP2K1 by phosphorylation.
  MAP2K1 activates MAPK1/MAPK3 by phosphorylation.
  GNAI2/GNAI3/GNAI1 activates MMP14 group (MMP14, MMP16, MMP17, MMP24, MMP25).
  MMP14 group activates HBEGF.
  HBEGF activates EGFR.
  EGFR indirectly activates MAPK1/MAPK3.
  NACA induces expression of BGLAP and LRP5L/LRP6/LRP5.
  FOS binds RUNX2.

## Genes
  PLD1 (102756028): phospholipase D1 [K01115; EC 3.1.4.4]
  PLD2 (102760085): phospholipase D2 [K01115; EC 3.1.4.4]
  BCL2 (102769473): BCL2, apoptosis regulator [K02161]
  PRKCA (102765661): protein kinase C alpha [K02677; EC 2.7.11.13]
  LRP5L (102760376): LDL receptor related protein 5 like [K03068]
  LRP6 (102772477): LDL receptor related protein 6 [K03068]
  LRP5 (107181364): LDL receptor related protein 5 [K03068]
  NACA (102769772): nascent polypeptide-associated complex subunit alpha [K03626]
  102759840: cGMP-dependent protein kinase 1 [K04345; EC 2.7.11.11]
  PRKACA (102772218): protein kinase cAMP-activated catalytic subunit alpha [K04345; EC 2.7.11.11]
  PRKACB (102773780): protein kinase cAMP-activated catalytic subunit beta [K04345; EC 2.7.11.11]
  GNA12 (102763801): G protein subunit alpha 12 [K04346]
  EGFR (102775204): epidermal growth factor receptor [K04361; EC 2.7.10.1]
  FGFR1 (102759202): fibroblast growth factor receptor 1 [K04362; EC 2.7.10.1]
  BRAF (102760422): B-Raf proto-oncogene, serine/threonine kinase [K04365; EC 2.7.11.1]
  RAF1 (102772748): Raf-1 proto-oncogene, serine/threonine kinase [K04366; EC 2.7.11.1]
  MAP2K1 (102763997): mitogen-activated protein kinase kinase 1 [K04368; EC 2.7.12.2]
  MAPK1 (102769037): mitogen-activated protein kinase 1 [K04371; EC 2.7.11.24]
  MAPK3 (102775211): mitogen-activated protein kinase 3 [K04371; EC 2.7.11.24]
  ATF4 (102763654): activating transcription factor 4 [K04374]
  FOS (102764239): Fos proto-oncogene, AP-1 transcription factor subunit [K04379]
  ARRB2 (102765545): arrestin beta 2 [K04439]
  ARRB1 (102770259): arrestin beta 1 [K04439]
  ATF2 (102761389): activating transcription factor 2 [K04450]
  MEF2C (102763270): myocyte enhancer factor 2C [K04454]
  RHOA (102751353): ras homolog family member A [K04513]
  PTH1R (102757925): parathyroid hormone 1 receptor [K04585]
  CASR (102768966): calcium sensing receptor [K04612]
  GNAI2 (102754275): G protein subunit alpha i2 [K04630]
  GNAI3 (102765504): G protein subunit alpha i3 [K04630]
  GNAI1 (102766400): G protein subunit alpha i1 [K04630]
  102774843: guanine nucleotide-binding protein G(s) subunit alpha [K04632]
  102775507: guanine nucleotide-binding protein G(s) subunit alpha [K04632]
  GNAQ (102760847): G protein subunit alpha q [K04634]
  GNA11 (102771954): G protein subunit alpha 11 [K04635]
  GNA13 (102764420): guanine nucleotide-binding protein subunit alpha-13 [K04639]
  SP1 (102752526): Sp1 transcription factor [K04684]
  102753263: transcription factor Sp1-like [K04684]
  ITPR1 (102755292): inositol 1,4,5-trisphosphate receptor type 1 [K04958]
  ITPR3 (102764661): inositol 1,4,5-trisphosphate receptor type 3 [K04960]
  TRPV5 (102753237): transient receptor potential cation channel subfamily V member 5 [K04974]
  TNFSF11 (102751742): tumor necrosis factor superfamily member 11 [K05473]
  PLCB1 (102751685): phospholipase C beta 1 [K05858; EC 3.1.4.11]
  PLCB4 (102751959): phospholipase C beta 4 [K05858; EC 3.1.4.11]
  PLCB3 (102755123): phospholipase C beta 3 [K05858; EC 3.1.4.11]
  PLCB2 (102760520): phospholipase C beta 2 [K05858; EC 3.1.4.11]
  CREB1 (102754892): cAMP responsive element binding protein 1 [K05870]
  CDKN1A (102773038): cyclin dependent kinase inhibitor 1A [K06625]
  102772049: vitamin D3 24-hydroxylase [K07436; EC 1.14.15.16]
  102757775: calcidiol 1-monooxygenase (25-hydroxyvitamin D3 1alpha-hydroxylase) [K07438; EC 1.14.15.18]
  MMP14 (102761559): matrix metallopeptidase 14 [K07763; EC 3.4.24.80]
  MMP13 (102769947): matrix metalloproteinase-13 (collagenase 3) [K07994; EC 3.4.24.-]
  MMP16 (102764014): matrix metalloproteinase-16 (membrane-inserted) [K07996; EC 3.4.24.-]
  MMP17 (102767697): matrix metalloproteinase-17 (membrane-inserted) [K07997; EC 3.4.24.-]
  MMP24 (102761975): matrix metalloproteinase-24 (membrane-inserted) [K08002; EC 3.4.24.-]
  MMP25 (102752140): matrix metalloproteinase-25 (membrane-inserted) [K08003; EC 3.4.24.-]
  ADCY1 (102759978): adenylate cyclase 1 [K08041; EC 4.6.1.1]
  ADCY2 (102774384): adenylate cyclase 2 [K08042; EC 4.6.1.1]
  ADCY3 (102757252): adenylate cyclase 3 [K08043; EC 4.6.1.1]
  ADCY4 (102762536): adenylate cyclase 4 [K08044; EC 4.6.1.1]
  ADCY5 (102760678): adenylate cyclase 5 [K08045; EC 4.6.1.1]
  ADCY6 (102766123): adenylate cyclase 6 [K08046; EC 4.6.1.1]
  ADCY7 (102764043): adenylate cyclase 7 [K08047; EC 4.6.1.1]
  ADCY8 (102765722): adenylate cyclase 8 [K08048; EC 4.6.1.1]
  ADCY9 (102760324): adenylate cyclase 9 [K08049; EC 4.6.1.1]
  HBEGF (102751834): heparin binding EGF like growth factor [K08523]
  RXRA (102762226): retinoid X receptor alpha [K08524]
  RXRB (102766946): retinoid X receptor beta [K08525]
  RXRG (102765652): retinoid X receptor gamma [K08526]
  VDR (102771685): vitamin D (1,25- dihydroxyvitamin D3) receptor [K08539]
  NR4A2 (102764654): nuclear receptor subfamily 4 group A member 2 [K08558]
  OXSR1 (102752676): oxidative stress responsive 1 [K08835; EC 2.7.11.1]
  STK39 (102772210): serine/threonine kinase 39 [K08835; EC 2.7.11.1]
  ARAF (102755690): A-Raf proto-oncogene, serine/threonine kinase [K08845; EC 2.7.11.1]
  WNK4 (102755600): WNK lysine deficient protein kinase 4 [K08867; EC 2.7.11.1]
  WNK3 (102761518): WNK lysine deficient protein kinase 3 [K08867; EC 2.7.11.1]
  WNK2 (102770422): WNK lysine deficient protein kinase 2 [K08867; EC 2.7.11.1]
  WNK1 (102774889): WNK lysine deficient protein kinase 1 [K08867; EC 2.7.11.1]
  MAFB (102764447): MAF bZIP transcription factor B [K09036]
  CREB5 (102769297): cAMP responsive element binding protein 5 [K09047]
  CREB3 (102762431): cAMP responsive element binding protein 3 [K09048]
  CREB3L3 (102764297): cAMP responsive element binding protein 3 like 3 [K09048]
  CREB3L1 (102768092): cAMP responsive element binding protein 3 like 1 [K09048]
  CREB3L4 (102772259): cAMP responsive element binding protein 3 like 4 [K09048]
  CREB3L2 (102773515): cAMP responsive element binding protein 3 like 2 [K09048]
  ATF6B (102767346): activating transcription factor 6 beta [K09049]
  EGR1 (102759696): early growth response 1 [K09203]
  MEF2A (102769637): myocyte enhancer factor 2A [K09260]
  MEF2D (102773595): myocyte enhancer factor 2D [K09262]
  RUNX2 (102766309): runt related transcription factor 2 [K09278]
  ARHGEF1 (102767102): Rho guanine nucleotide exchange factor 1 [K12330]
  ARHGEF11 (102753835): Rho guanine nucleotide exchange factor 11 [K12331]
  PDE4A (102752957): cAMP-specific 3',5'-cyclic phosphodiesterase 4A [K13293; EC 3.1.4.53]
  PDE4C (102762522): phosphodiesterase 4C [K13293; EC 3.1.4.53]
  PDE4D (102763684): phosphodiesterase 4D [K13293; EC 3.1.4.53]
  102766717: cAMP-specific 3',5'-cyclic phosphodiesterase 4B-like [K13293; EC 3.1.4.53]
  102771187: cAMP-specific 3',5'-cyclic phosphodiesterase 4B [K13293; EC 3.1.4.53]
  PDE4B (102771836): phosphodiesterase 4B [K13293; EC 3.1.4.53]
  SGK1 (102766031): serine/threonine-protein kinase Sgk1 [K13302; EC 2.7.11.1]
  NHERF1 (102774436): SLC9A3 regulator 1 [K13365]
  SLC12A3 (102772614): solute carrier family 12 member 3 [K14426]
  SLC34A1 (102758090): solute carrier family 34 member 1 [K14683]
  SLC34A2 (102769430): solute carrier family 34 member 2 [K14683]
  KL (102761823): klotho [K14756; EC 3.2.1.31]
  AKAP13 (102772807): A-kinase anchoring protein 13 [K16529]
  SOST (102764325): sclerostin [K16834]
  GATA3 (102765057): GATA binding protein 3 [K17895]
  PRKCB (102757004): protein kinase C beta [K19662; EC 2.7.11.13]
  PRKCG (102756030): protein kinase C gamma [K19663; EC 2.7.11.13]
  GCM2 (102758009): glial cells missing homolog 2 [K21598]
  GCM1 (102762163): glial cells missing homolog 1 [K21598]
  PTHLH (102757119): parathyroid hormone-related hormone [K22608]
  BGLAP (102771024): osteocalcin [K22609]
